Carbohydrate metabolism > gluconeogenesis > pyruvate orthophosphate dikinase activity
Davidia involucrata, MapMan bin assignment (PLAZA 5.0)

Identifier: 3.10.2
Parent bin: Carbohydrate metabolism > gluconeogenesis
Child terms with annotated genes: Carbohydrate metabolism > gluconeogenesis > pyruvate orthophosphate dikinase activity > pyruvate orthophosphate dikinase (1); Carbohydrate metabolism > gluconeogenesis > pyruvate orthophosphate dikinase activity > regulatory pyruvate orthophosphate dikinase kinase (3)

Carbohydrate metabolism > gluconeogenesis > pyruvate orthophosphate dikinase activity > pyruvate orthophosphate dikinase (1):
Dinv44455

Carbohydrate metabolism > gluconeogenesis > pyruvate orthophosphate dikinase activity > regulatory pyruvate orthophosphate dikinase kinase (3):
- Dinv20014
- Dinv20013
- Dinv17835
